IMP biosynthesis via de novo pathway in Salinisphaera hydrothermalis C41B8

Class: Purine metabolism. Proteins placed by automatic annotation (unreviewed entries).

Sub-pathway: IMP from 5-formamido-1-(5-phospho-D-ribosyl)imidazole-4-carboxamide
Step 1 of 1: IMP cyclohydrolase (EC 3.5.4.10); phosphoribosylaminoimidazolecarboxamide formyltransferase (EC 2.1.2.3). Genes: purH (C41B8_10203, A0A084IL09)
  IMP + H2O = 5-formamido-1-(5-phospho-D-ribosyl)imidazole-4-carboxamide [RHEA:18445]
  (6R)-10-formyltetrahydrofolate + 5-amino-1-(5-phospho-beta-D-ribosyl)imidazole-4-carboxamide = 5-formamido-1-(5-phospho-D-ribosyl)imidazole-4-carboxamide + (6S)-5,6,7,8-tetrahydrofolate [RHEA:22192]

Sub-pathway: N(1)-(5-phospho-D-ribosyl)glycinamide from 5-phospho-alpha-D-ribose 1-diphosphate
Step 1 of 2: amidophosphoribosyltransferase (EC 2.4.2.14). Genes: purF (C41B8_02082, A0A084IQ96)
  5-phospho-beta-D-ribosylamine + L-glutamate + diphosphate = 5-phospho-alpha-D-ribose 1-diphosphate + L-glutamine + H2O [RHEA:14905]
Step 2 of 2: phosphoribosylamine--glycine ligase (EC 6.3.4.13). Genes: purD (C41B8_14950, A0A084IIE2)
  5-phospho-beta-D-ribosylamine + glycine + ATP = N(1)-(5-phospho-beta-D-ribosyl)glycinamide + ADP + phosphate + H(+) [RHEA:17453]

Sub-pathway: N(2)-formyl-N(1)-(5-phospho-D-ribosyl)glycinamide from N(1)-(5-phospho-D-ribosyl)glycinamide (10-formyl THF route)
Step 1 of 1: phosphoribosylglycinamide formyltransferase 1 (EC 2.1.2.2). Genes: purN (C41B8_00055, A0A084IQW0)
  N(1)-(5-phospho-beta-D-ribosyl)glycinamide + (6R)-10-formyltetrahydrofolate = N(2)-formyl-N(1)-(5-phospho-beta-D-ribosyl)glycinamide + (6S)-5,6,7,8-tetrahydrofolate + H(+) [RHEA:15053]

Sub-pathway: 5-amino-1-(5-phospho-D-ribosyl)imidazole from N(2)-formyl-N(1)-(5-phospho-D-ribosyl)glycinamide
Step 1 of 2: phosphoribosylformylglycinamidine synthase (EC 6.3.5.3). Genes: purL (C41B8_10358, A0A084IL40)
  N(2)-formyl-N(1)-(5-phospho-beta-D-ribosyl)glycinamide + L-glutamine + ATP + H2O = 2-formamido-N(1)-(5-O-phospho-beta-D-ribosyl)acetamidine + L-glutamate + ADP + phosphate + H(+) [RHEA:17129]
Step 2 of 2: phosphoribosylformylglycinamidine cyclo-ligase (EC 6.3.3.1). Genes: purM (C41B8_00050, A0A084IQV9)
  2-formamido-N(1)-(5-O-phospho-beta-D-ribosyl)acetamidine + ATP = 5-amino-1-(5-phospho-beta-D-ribosyl)imidazole + ADP + phosphate + H(+) [RHEA:23032]

Sub-pathway: 5-amino-1-(5-phospho-D-ribosyl)imidazole-4-carboxylate from 5-amino-1-(5-phospho-D-ribosyl)imidazole (N5-CAIR route)
Step 1 of 2: 5-(carboxyamino)imidazole ribonucleotide synthase (EC 6.3.4.18). Genes: purK (C41B8_02687, A0A084IQL7)
  5-amino-1-(5-phospho-beta-D-ribosyl)imidazole + hydrogencarbonate + ATP = 5-carboxyamino-1-(5-phospho-D-ribosyl)imidazole + ADP + phosphate + 2 H(+) [RHEA:19317]
Step 2 of 2: 5-(carboxyamino)imidazole ribonucleotide mutase (EC 5.4.99.18). Genes: purE (C41B8_02692, A0A084IQL8)
  5-carboxyamino-1-(5-phospho-D-ribosyl)imidazole + H(+) = 5-amino-1-(5-phospho-D-ribosyl)imidazole-4-carboxylate [RHEA:13193]

Sub-pathway: 5-amino-1-(5-phospho-D-ribosyl)imidazole-4-carboxamide from 5-amino-1-(5-phospho-D-ribosyl)imidazole-4-carboxylate
Step 1 of 2: phosphoribosylaminoimidazolesuccinocarboxamide synthase (EC 6.3.2.6). Genes: purC (C41B8_06592, A0A084INE8)
  5-amino-1-(5-phospho-D-ribosyl)imidazole-4-carboxylate + L-aspartate + ATP = (2S)-2-[5-amino-1-(5-phospho-beta-D-ribosyl)imidazole-4-carboxamido]succinate + ADP + phosphate + 2 H(+) [RHEA:22628]
Step 2 of 2: adenylosuccinate lyase (EC 4.3.2.2). Genes: C41B8_11830 (A0A084IJX0)
  (2S)-2-[5-amino-1-(5-phospho-beta-D-ribosyl)imidazole-4-carboxamido]succinate = 5-amino-1-(5-phospho-beta-D-ribosyl)imidazole-4-carboxamide + fumarate [RHEA:23920]
  N(6)-(1,2-dicarboxyethyl)-AMP = fumarate + AMP [RHEA:16853]

Sub-pathway: formate from 10-formyl-5,6,7,8-tetrahydrofolate
Step 1 of 1: formyltetrahydrofolate deformylase (EC 3.5.1.10). Genes: purU (C41B8_12995, A0A084IJJ1), purU (C41B8_00205, A0A084IQZ0)
  (6R)-10-formyltetrahydrofolate + H2O = (6S)-5,6,7,8-tetrahydrofolate + formate + H(+) [RHEA:19833]
